Organism: Malus domestica
Source: MapMan bin assignment (PLAZA 5.0)

Genes assigned to this bin (2):
- MD05G1017600
- MD10G1017600

MapMan bin: Protein biosynthesis > ribosome biogenesis > large ribosomal subunit (LSU) > LSU processome > 60S ribosomal subunit cytoplasmic maturation > ribosome assembly factor (eIF6)
Identifier: 17.1.2.2.3.8
Parent bin: Protein biosynthesis > ribosome biogenesis > large ribosomal subunit (LSU) > LSU processome > 60S ribosomal subunit cytoplasmic maturation
